Organism: Beta vulgaris
Source: MapMan bin assignment (PLAZA 5.0)

Genes assigned to this bin (1):
- EL10Ac2g03958

MapMan bin: Protein biosynthesis > aminoacyl-tRNA synthetase activities > glutamyl-tRNA-dependent amidotransferase complex > component GatC
Identifier: 17.2.8.3
Parent bin: Protein biosynthesis > aminoacyl-tRNA synthetase activities > glutamyl-tRNA-dependent amidotransferase complex
